EMBL GEMs Nocardia puris NBRC 108233: Sulfur metabolism
Organism: Nocardia puris NBRC 108233
4 reactions and 4 genes.
The model file names no subsystems; reactions are grouped by the subsystem or pathway that their identifiers have in BiGG, VMH, KEGG or MetaCyc, so a group may be only a fragment of its pathway.

1. FMNH2 dependent monooxygenase
   Reduced FMN + O2 + Taurine -> Aminoacetaldehyde + FMN + H+ + H2O + Sulfite  (cytosol)
   Genes: WP_067501516.1

2. Aminoacetaldehyde oxidation
   Aminoacetaldehyde + H2O + NAD+ -> Glycine + 2 H+ + NADH  (cytosol)
   Genes: WP_067511184.1

3. MSHAMID
   H2O + Bimane conjugated mycothiol (mtb) -> 1D-myo-inositol 2-deoxy-D-glucopyranoside + Acetyl-cystine-bimane  (cytosol)
   Genes: WP_067508326.1

4. Mycothiol synthase
   Acetyl-CoA + Cys-1D-myo-inositol 2-deoxy-D-glucopyranoside -> CoA + Mycothiol (reduced)  (cytosol)
   Genes: WP_067504798.1

Genes: WP_067511184.1, WP_067501516.1, WP_067508326.1, WP_067504798.1